7-cyano-7-deazaguanine biosynthesis in Chitinophaga japonensis

Class: Purine metabolism. Proteins placed by automatic annotation (unreviewed entries).

Member: 6-carboxytetrahydropterin synthase (EC 4.1.2.50). Genes: LX66_0116 (A0A562TCE3)
  7,8-dihydroneopterin 3'-triphosphate + H2O = 6-carboxy-5,6,7,8-tetrahydropterin + triphosphate + acetaldehyde + 2 H(+) [RHEA:27966]
Member: 7-carboxy-7-deazaguanine synthase (EC 4.3.99.3). Genes: queE (LX66_0095, A0A562TAW6)
  6-carboxy-5,6,7,8-tetrahydropterin + H(+) = 7-carboxy-7-carbaguanine + NH4(+) [RHEA:27974]
